# Cell wall organisation > sporopollenin > biosynthesis

Organism: Panicum hallii
Source: MapMan bin assignment (PLAZA 5.0)

Cell wall organisation > sporopollenin > biosynthesis > transcriptional regulator (MS1) (1):
- Pahal.2G285000

Cell wall organisation > sporopollenin > biosynthesis > transcriptional key regulator (MS188) (1):
Pahal.7G185900

Cell wall organisation > sporopollenin > biosynthesis > acyl-CoA synthetase (ACS5) (1):
Pahal.7G095300

Cell wall organisation > sporopollenin > biosynthesis > fatty acyl-CoA reductase (MS2) (1):
Pahal.9G591500

Cell wall organisation > sporopollenin > biosynthesis > hydroxyalkyl alpha-pyrone synthase (2):
Pahal.2G106100, Pahal.9G215400

Cell wall organisation > sporopollenin > biosynthesis > tetraketide alpha-pyrone reductase (TKPR) (3):
Pahal.2G316600 Pahal.5G458200 Pahal.6G264600

Cell wall organisation > sporopollenin > biosynthesis > medium-chain fatty acid hydroxylase (DEX2) (1):
- Pahal.6G024800

Cell wall organisation > sporopollenin > biosynthesis > long-chain fatty acid hydroxylase (1):
- Pahal.9G590200

Identifier: 21.8.1
Parent bin: Cell wall organisation > sporopollenin
Child terms with annotated genes: Cell wall organisation > sporopollenin > biosynthesis > transcriptional regulator (MS1) (1); Cell wall organisation > sporopollenin > biosynthesis > transcriptional key regulator (MS188) (1); Cell wall organisation > sporopollenin > biosynthesis > acyl-CoA synthetase (ACS5) (1); Cell wall organisation > sporopollenin > biosynthesis > fatty acyl-CoA reductase (MS2) (1); Cell wall organisation > sporopollenin > biosynthesis > hydroxyalkyl alpha-pyrone synthase (2); Cell wall organisation > sporopollenin > biosynthesis > tetraketide alpha-pyrone reductase (TKPR) (3); Cell wall organisation > sporopollenin > biosynthesis > medium-chain fatty acid hydroxylase (DEX2) (1); Cell wall organisation > sporopollenin > biosynthesis > long-chain fatty acid hydroxylase (1)
